Organism: Mus musculus (translated from human by orthology)
Evidence: text mining, prediction, high-throughput screens or automatic expansion of pathway diagrams; not curated as such by hand

Text-mined or predicted regulation:
1. Transcription factors without a cited paper, each regulates transcription of [this gene product]: Atf3, Usf1, Usf2 [ENCODE-proximal]; Cebpa, Ctcf, E2f1, E2f4, Egr1, Esr1, Ets1, Fos, Foxa1, Gata2, Gata3, Hnf4a, Mitf, Stat1, Tfap2c [PAZAR, DoRothEA confidence D]; Ep300 [ENCODE-distal]; Kmt2a, Znf740 [ReMap, DoRothEA confidence D]; Zbtb33 [ARACNe-GTEx, ReMap, DoRothEA confidence C]

Target: Aff4
Identifier: Q9ESC8
Protein name: AF4/FMR2 family member 4